EMBL GEMs Chryseobacterium halperniae LMG 24401: Alternate Carbon Metabolism
Organism: Chryseobacterium halperniae LMG 24401
79 reactions and 56 genes.
The model file names no subsystems; reactions are grouped by the subsystem or pathway that their identifiers have in BiGG, VMH, KEGG or MetaCyc, so a group may be only a fragment of its pathway.

1. 2-dehydro-D-gluconate reductase (NADH)
   H+ + NADH + 2-Dehydro-D-gluconate → D-Gluconate + NAD+  (cytosol)
   Genes: WP_034974537.1

2. 5-dehydro-D-gluconate reductase, EC 1.1.1.69
   5-Dehydro-D-gluconate + H+ + NADPH ⇌ D-Gluconate + NADP+  (cytosol)
   Genes: WP_034979643.1

3. 2-dehydro-D-gluconate reductase (NADPH), EC 1.1.1.215
   H+ + NADPH + 2-Dehydro-D-gluconate → D-Gluconate + NADP+  (cytosol)
   Genes: WP_034974537.1

4. Arabinose-5-phosphate isomerase, EC 5.3.1.13
   D-Ribulose 5-phosphate ⇌ D-Arabinose 5-phosphate  (cytosol)
   Genes: WP_034978275.1

5. Alpha-amylase
   1,4-alpha-D-glucan → Maltohexaose  (cytosol)
   Genes: WP_034972896.1

6. Maltodextrin glucosidase (maltohexaose), EC 3.2.1.20
   H2O + Maltohexaose → D-Glucose + Maltopentaose  (cytosol)
   Genes: WP_034974963.1

7. Xylose isomerase, EC 5.3.1.5
   D-Glucose ⇌ D-Fructose  (cytosol)
   Genes: WP_034977285.1

8. Maltodextrin glucosidase (maltopentaose), EC 3.2.1.74
   H2O + Maltopentaose → D-Glucose + Maltotetraose  (cytosol)
   Genes: WP_034974963.1

9. Maltodextrin glucosidase (maltotetraose)
   H2O + Maltotetraose → D-Glucose + Maltotriose  (cytosol)
   Genes: WP_034974963.1 or WP_034975205.1

10. Maltodextrin glucosidase (maltotriose), EC 3.2.1.20
   H2O + Maltotriose → D-Glucose + Maltose  (cytosol)
   Genes: WP_034974963.1 or WP_034975205.1

11. Maltose trehalose isomerase, EC 5.4.99.16
   Trehalose ⇌ Maltose  (cytosol)
   Genes: WP_051879865.1

12. Aldehyde dehydrogenase (propanal, NADP)
   H2O + NADP+ + Propanal → 2 H+ + NADPH + Propionate (n-C3:0)  (cytosol)
   Genes: WP_034976747.1

13. Acetate-CoA ligase (ADP-forming), EC 6.2.1.13
   ATP + CoA + Propionate (n-C3:0) → ADP + Phosphate + Propanoyl-CoA  (cytosol)
   Genes: WP_034977199.1

14. Pyruvate synthase
   2-Oxobutanoate + CoA + Ferredoxin (oxidized form 4:2) ⇌ CO2 + H+ + Propanoyl-CoA + Ferredoxin (reduced form 4:2)  (cytosol)

15. 3-methyl-2-oxopentanoate dehydrogenase (ferredoxin)
   (S)-3-Methyl-2-oxopentanoate + CoA + Ferredoxin (oxidized form 4:2) ⇌ CO2 + H+ + 2-Methylbutanoyl-CoA + Ferredoxin (reduced form 4:2)  (cytosol)

16. Allantoate amidohydrolase, EC 3.5.3.9
   Allantoate + 2 H+ + 2 H2O → CO2 + 2 Ammonium + (-)-Ureidoglycolate  (cytosol)

17. Altronate hydrolase, EC 4.2.1.7
   D-Altronate → 2-Dehydro-3-deoxy-D-gluconate + H2O  (cytosol)
   Genes: WP_034979663.1

18. 2-dehydro-3-deoxygluconokinase, EC 2.7.1.45
   2-Dehydro-3-deoxy-D-gluconate + ATP → 2-Dehydro-3-deoxy-D-gluconate 6-phosphate + ADP + H+  (cytosol)
   Genes: WP_034979649.1

19. N-acetyl-D-mannosamine kinase, EC 2.7.1.60
   N-Acetyl-D-mannosamine + ATP → N-Acetyl-D-mannosamine 6-phosphate + ADP + H+  (cytosol)

20. N-acetylmannosamine 6-phosphate epimerase, EC 5.1.3.9
   N-Acetyl-D-mannosamine 6-phosphate ⇌ N-Acetyl-D-glucosamine 6-phosphate  (cytosol)

21. L-fucose isomerase, EC 5.3.1.3
   D Arabinose ⇌ D-Ribulose  (cytosol)
   Genes: WP_034973547.1

22. 3,5-cyclic-nucleotide phosphodiesterase
   H2O + Cyclic diguanosine monophosphate → H+ + 5-Phosphoguanylyl(3->5)guanosine  (cytosol)
   Genes: WP_034975262.1 or WP_034978508.1 or WP_034978869.1 or WP_086045766.1

23. Deoxyribokinase, EC 2.7.1.15
   ATP + Deoxyribose → 2-Deoxy-D-ribose 5-phosphate + ADP + H+  (cytosol)
   Genes: WP_034976883.1

24. Deoxyribose-phosphate aldolase, EC 4.1.2.4
   2-Deoxy-D-ribose 5-phosphate → Acetaldehyde + Glyceraldehyde 3-phosphate  (cytosol)
   Genes: WP_083391894.1

25. Aldehyde dehydrogenase (acetaldehyde, NAD), EC 1.2.1.5
   Acetaldehyde + H2O + NAD+ → Acetate + 2 H+ + NADH  (cytosol)
   Genes: WP_034974971.1 or WP_034975328.1 or WP_034976747.1

26. Aldehyde dehydrogenase (acetaldehyde, NADP), EC 1.2.1.5
   Acetaldehyde + H2O + NADP+ → Acetate + 2 H+ + NADPH  (cytosol)
   Genes: WP_034976747.1

27. Tagatose-bisphosphate aldolase, EC 4.1.2.40
   D-Tagatose 1,6-biphosphate ⇌ Dihydroxyacetone phosphate + Glyceraldehyde 3-phosphate  (cytosol)

28. Glycerol-3-phosphate dehydrogenase (NADP), EC 1.1.1.94
   Glycerol 3-phosphate + NADP+ ⇌ Dihydroxyacetone phosphate + H+ + NADPH  (cytosol)
   Genes: WP_034976322.1

29. Rhamnulose-1-phosphate aldolase, EC 4.1.2.19
   L-Rhamnulose 1-phosphate ⇌ Dihydroxyacetone phosphate + L-Lactaldehyde  (cytosol)

30. Lactaldehyde dehydrogenase, EC 1.2.1.22
   H2O + L-Lactaldehyde + NAD+ → 2 H+ + L-Lactate + NADH  (cytosol)
   Genes: WP_034976747.1

31. Glycerol-3-phosphatase, EC 3.1.3.21
   Glycerol 3-phosphate + H2O → Glycerol + Phosphate  (cytosol)
   Genes: WP_034977678.1

32. Galactitol-1-phosphate dehydrogenase, EC 1.1.1.251, 1.1.1.
   Galactitol 1-phosphate + NAD+ ⇌ H+ + NADH + D-Tagatose 6-phosphate  (cytosol)

33. Phosphofructokinase, EC 2.7.1.56
   ATP + D-Tagatose 6-phosphate → ADP + H+ + D-Tagatose 1,6-biphosphate  (cytosol)
   Genes: WP_034975139.1

34. Glucuronate isomerase (D-glucuronate), EC 5.3.1.12
   D-Glucuronate ⇌ D-Fructuronate  (cytosol)
   Genes: WP_034979646.1

35. Mannonate oxidoreductase, EC 1.1.1.57
   D-Mannonate + NAD+ ⇌ D-Fructuronate + H+ + NADH  (cytosol)

36. Glucuronate isomerase (D-galacturonate), EC 5.3.1.12
   D-Galacturonate ⇌ D-Tagaturonate  (cytosol)
   Genes: WP_034979646.1

37. Tagaturonate reductase, EC 1.1.1.58
   D-Altronate + NAD+ ⇌ H+ + NADH + D-Tagaturonate  (cytosol)
   Genes: WP_034979661.1

38. Hydroxypyruvate isomerase, EC 5.3.1.22
   Hydroxypyruvate ⇌ 2-Hydroxy-3-oxopropanoate  (cytosol)

39. Tartronate semialdehyde reductase, EC 1.1.1.60
   2-Hydroxy-3-oxopropanoate + H+ + NADH ⇌ (R)-Glycerate + NAD+  (cytosol)
   Genes: WP_034976757.1

40. Hydroxypyruvate reductase (NADH), EC 1.1.1.81
   H+ + Hydroxypyruvate + NADH → (R)-Glycerate + NAD+  (cytosol)
   Genes: WP_034973281.1 or WP_034974537.1 or WP_034978308.1

41. Hydroxypyruvate reductase (NADPH), EC 1.1.1.81
   H+ + Hydroxypyruvate + NADPH → (R)-Glycerate + NADP+  (cytosol)
   Genes: WP_034974537.1

42. B-galactosidase, EC 3.2.1.23
   H2O + Lactose → D-Galactose + D-Glucose  (cytosol)
   Genes: WP_034976970.1 or WP_034978760.1

43. Galactokinase, EC 2.7.1.6
   ATP + D-Galactose ⇌ ADP + Alpha-D-Galactose 1-phosphate + H+  (cytosol)
   Genes: WP_086045794.1

44. UDPglucose--hexose-1-phosphate uridylyltransferase, EC 2.7.7.12
   Alpha-D-Galactose 1-phosphate + UDPglucose ⇌ D-Glucose 1-phosphate + UDPgalactose  (cytosol)
   Genes: WP_034979349.1

45. Phosphoglucomutase, EC 5.4.2.5
   D-Glucose 1-phosphate ⇌ D-Glucose 6-phosphate  (cytosol)
   Genes: WP_034975250.1 or WP_034975678.1

46. UDPglucose 4-epimerase, EC 5.1.3.2
   UDPglucose ⇌ UDPgalactose  (cytosol)
   Genes: WP_034974549.1 or WP_034975419.1 or WP_034977038.1 or WP_034977044.1

47. B-galactosidase, EC 3.2.1.23
   H2O + Lactose → D-Galactose + D-Glucose  (periplasm)
   Genes: WP_034976970.1

48. Malate decarboxylating oxidoreductase (decarboxylating), EC 1.1.1.83
   D-Malate + NAD+ → CO2 + NADH + Pyruvate  (cytosol)

49. Maltodextrin glucosidase (maltoheptaose), EC 3.2.1.20
   H2O + Maltoheptaose → D-Glucose + Maltohexaose  (cytosol)
   Genes: WP_034974963.1

50. Methylmalonyl-CoA mutase
   Succinyl-CoA → (S)-Methylmalonyl-CoA  (cytosol)
   Genes: WP_034974289.1

51. Methylmalonyl-CoA decarboxylase, EC 4.1.1.9
   H+ + (S)-Methylmalonyl-CoA → CO2 + Propanoyl-CoA  (cytosol)

52. Methylmalonyl-CoA epimerase, EC 5.1.99.1
   (R)-Methylmalonyl-CoA ⇌ (S)-Methylmalonyl-CoA  (cytosol)
   Genes: WP_034974797.1

53. Methylmalonyl-CoA mutase, EC 5.4.99.2
   Succinyl-CoA → (R)-Methylmalonyl-CoA  (cytosol)
   Genes: WP_034974289.1

54. D-mannonate hydrolyase, EC 4.2.1.8
   D-Mannonate → 2-Dehydro-3-deoxy-D-gluconate + H2O  (cytosol)
   Genes: WP_034978985.1

55. Ring 1,2-phenylacetyl-CoA epoxidase (NADPH)
   H+ + NADPH + O2 + Phenylacetyl-CoA → H2O + NADP+ + Ring 1,2-epoxyphenylacetyl-CoA  (cytosol)

56. Ring 1,2-epoxyphenylacetyl-CoA isomerase (oxepin-CoA forming)
   Ring 1,2-epoxyphenylacetyl-CoA ⇌ 2-oxepin-2(3H)-ylideneacetyl-CoA  (cytosol)
   Genes: WP_034972819.1

57. Oxepin-CoA hydrolase/ 3-oxo-5,6-dehydrosuberyl-CoA semialdehyde dehydrogenase (NADP+)
   2-oxepin-2(3H)-ylideneacetyl-CoA + 2 H2O + NADP+ → 3-oxo-5,6-dehydrosuberyl-CoA + 2 H+ + NADPH  (cytosol)
   Genes: WP_034974095.1

58. 3-oxo-5,6-dehydrosuberyl-CoA thiolase, EC 2.3.1.223
   3-oxo-5,6-dehydrosuberyl-CoA + CoA → 2,3-dehydroadipyl-CoA + Acetyl-CoA  (cytosol)
   Genes: WP_034972819.1 and WP_034974094.1

59. 2,3-dehydroadipyl-CoA hydratase, EC 4.2.1.17
   2,3-dehydroadipyl-CoA + H2O ⇌ (3S)-3-Hydroxyadipyl-CoA  (cytosol)

60. 3-hydroxyadipyl-CoA dehydrogenase (NAD+), EC 1.1.1.35
   (3S)-3-Hydroxyadipyl-CoA + NAD+ ⇌ H+ + NADH + 3-Oxoadipyl-CoA  (cytosol)

61. Phosphoglycolate phosphatase, EC 3.1.3.18
   2-Phosphoglycolate + H2O → Glycolate + Phosphate  (cytosol)
   Genes: WP_034973312.1

62. Phosphomannomutase, EC 5.4.2.8
   D-Mannose 1-phosphate ⇌ D-Mannose 6-phosphate  (cytosol)
   Genes: WP_034974021.1 or WP_034979217.1

63. Mannose-6-phosphate isomerase, EC 5.3.1.8
   D-Mannose 6-phosphate ⇌ D-Fructose 6-phosphate  (cytosol)
   Genes: WP_034973129.1 or WP_074719274.1

64. D-fructose 6-phosphate phosphatase
   D-Fructose 6-phosphate + H2O → D-Fructose + Phosphate  (cytosol)
   Genes: WP_034977678.1

65. Mannose 6-phosphate phosphatase
   H2O + D-Mannose 6-phosphate → D-Mannose + Phosphate  (cytosol)
   Genes: WP_034977678.1

66. Hexokinase (D-mannose:ATP), EC 2.7.1.7
   ATP + D-Mannose → ADP + H+ + D-Mannose 6-phosphate  (cytosol)

67. L-rhamnose isomerase, EC 5.3.1.14
   L-Rhamnose ⇌ L-Rhamnulose  (cytosol)
   Genes: WP_034978814.1

68. Rhamnulokinase, EC 2.7.1.5
   ATP + L-Rhamnulose → ADP + H+ + L-Rhamnulose 1-phosphate  (cytosol)

69. Sucrose hydrolyzing enzyme, EC 3.2.1.48
   H2O + Sucrose → D-Fructose + D-Glucose  (cytosol)
   Genes: WP_034974963.1

70. Trehalose-6-phosphate hydrolase, EC 3.2.1.93
   H2O + Alpha,alpha'-Trehalose 6-phosphate → D-Glucose 6-phosphate + D-Glucose  (cytosol)
   Genes: WP_034974623.1 or WP_034974963.1 or WP_034975205.1

71. Alpha,alpha-trehalase, EC 3.2.1.28
   H2O + Trehalose → 2 D-Glucose  (cytosol)
   Genes: WP_034976838.1

72. Alpha,alpha-trehalase (periplasm), EC 3.2.1.28
   H2O + Trehalose → 2 D-Glucose  (periplasm)
   Genes: WP_034976838.1

73. UDPgalactose pyrophosphohydrolase, EC 3.6.1.45
   H2O + UDPgalactose → Alpha-D-Galactose 1-phosphate + 2 H+ + UMP  (periplasm)
   Genes: WP_034976411.1

74. D-galactose 1-phosphatase, EC 3.1.3.94
   Alpha-D-Galactose 1-phosphate + H2O → D-Galactose + Phosphate  (periplasm)
   Genes: WP_034978153.1

75. UDPglucose pyrophosphohydrolase, EC 3.6.1.9
   H2O + UDPglucose → D-Glucose 1-phosphate + 2 H+ + UMP  (periplasm)
   Genes: WP_034976411.1

76. Xylose isomerase, EC 5.3.1.5
   D-Xylose ⇌ D-Xylulose  (cytosol)
   Genes: WP_034977285.1

77. Xylulokinase, EC 2.7.1.17
   ATP + D-Xylulose → ADP + H+ + D-Xylulose 5-phosphate  (cytosol)
   Genes: WP_034977288.1

78. Ribose 5-phosphate phosphatase
   H2O + Alpha-D-Ribose 5-phosphate → Phosphate + D-Ribose  (cytosol)
   Genes: WP_034977678.1

79. Ribokinase, EC 2.7.1.15
   ATP + D-Ribose → ADP + H+ + Alpha-D-Ribose 5-phosphate  (cytosol)
   Genes: WP_034976883.1

Genes: WP_034974537.1, WP_034979643.1, WP_034978275.1, WP_034972896.1, WP_034977199.1, WP_034974971.1, WP_034975328.1, WP_034976747.1, WP_034979663.1, WP_034973547.1, WP_034975262.1, WP_034978508.1, WP_034978869.1, WP_086045766.1, WP_034979649.1, WP_034976883.1, WP_083391894.1, WP_034977678.1, WP_034976322.1, WP_034978153.1, WP_086045794.1, WP_034979646.1, WP_034973281.1, WP_034978308.1, WP_034976970.1, WP_034978760.1, WP_034973129.1, WP_074719274.1, WP_034974963.1, WP_034975205.1, WP_034974797.1, WP_034974289.1, WP_034978985.1, WP_051879865.1, WP_034974095.1, WP_034972819.1, WP_034974094.1, WP_034975139.1, WP_034973312.1, WP_034975250.1, WP_034975678.1, WP_034974021.1, WP_034979217.1, WP_034978814.1, WP_034979661.1, WP_034974623.1, WP_034976838.1, WP_034976757.1, WP_034974549.1, WP_034975419.1, WP_034977038.1, WP_034977044.1, WP_034976411.1, WP_034979349.1, WP_034977285.1, WP_034977288.1